Gap junction trafficking

Organism: Rattus norvegicus
Source: Reactome R-RNO-190828

Inferred computationally, by protein orthology, from the curated human pathway; names of forms and residue numbers follow that pathway's proteins.

PMID: 16761954, 8522583, 15033576

Part of: Gap junction trafficking and regulation
Contains the pathways:
- Gap junction assembly (followed by: Gap junction degradation)
- Gap junction degradation

Genes (sub-pathways included) (25): Ap2m1, Clta, Cltb, Cltc, Dab2, Dnm1, Dnm2, Gja1, Gja10, Gja3, Gja4, Gja5, Gja8, Gjb1, Gjb2, Gjb3, Gjb4, Gjb5, Gjb6, Gjc1, Gjc2, Gjd2, Gjd3, Gjd4, Myo6